Membrane Lipid Metabolism in Tepidibacter formicigenes DSM 15518
Subsystem of EMBL GEMs Tepidibacter formicigenes DSM 15518, a genome-scale metabolic model of Tepidibacter formicigenes DSM 15518. It holds 37 reactions and 14 genes.
The model file names no subsystems; reactions are grouped by the subsystem or pathway that their identifiers have in BiGG, VMH, KEGG or MetaCyc, so a group may be only a fragment of its pathway.

reaction | equation | compartment | EC | gene rule | PMID
Acyl-CoA dehydrogenase (hexanoyl-CoA) | Flavin adenine dinucleotide oxidized + Hexanoyl-CoA (n-C6:0CoA) <-> Flavin adenine dinucleotide reduced + Trans-Hex-2-enoyl-CoA | cytosol | 1.3.99.3 | - | -
3-hydroxyacyl-CoA dehydratase (3-hydroxyhexanoyl-CoA) | (S)-3-Hydroxyhexanoyl-CoA <-> H2O + Trans-Hex-2-enoyl-CoA | cytosol | 4.2.1.74 | WP_072886580.1 | -
Acyl-CoA dehydrogenase (tetradecanoyl-CoA) | Flavin adenine dinucleotide oxidized + Tetradecanoyl-CoA (n-C14:0CoA) <-> Flavin adenine dinucleotide reduced + Trans-Tetradec-2-enoyl-CoA | cytosol | 1.3.99.3 | - | -
3-cis-2-trans-enoyl-CoA isomerase | Tetradecenoyl-CoA (n-C14:1CoA) <-> Trans-Tetradec-2-enoyl-CoA | cytosol | 5.3.3.8 | WP_072886580.1 or WP_072889686.1 | -
3-hydroxyacyl-CoA dehydratase (3-hydroxytetradecanoyl-CoA) | (S)-3-Hydroxytetradecanoyl-CoA <-> H2O + Trans-Tetradec-2-enoyl-CoA | cytosol | 4.2.1.74 | WP_072886580.1 | -
3-cis-2-trans-enoyl-CoA isomerase | Hexadecenoyl-CoA (n-C16:1CoA) <-> Trans-Hexadec-2-enoyl-CoA | cytosol | 5.3.3.8 | WP_072886580.1 or WP_072889686.1 | -
3-hydroxyacyl-CoA dehydratase (3-hydroxyhexadecanoyl-CoA) | (S)-3-Hydroxyhexadecanoyl-CoA <-> H2O + Trans-Hexadec-2-enoyl-CoA | cytosol | 4.2.1.74 | WP_072886580.1 | -
3-cis-2-trans-enoyl-CoA isomerase | Octadecenoyl-CoA (n-C18:1CoA) <-> Trans-Octadec-2-enoyl-CoA | cytosol | 5.3.3.8 | WP_072886580.1 or WP_072889686.1 | -
3-hydroxyacyl-CoA dehydratase (3-hydroxyoctadecanoyl-CoA) | (S)-3-Hydroxyoctadecanoyl-CoA <-> H2O + Trans-Octadec-2-enoyl-CoA | cytosol | 4.2.1.134 | WP_072886580.1 | -
Acetyl-CoA C-acetyltransferase | 2 Acetyl-CoA <-> Acetoacetyl-CoA + Coenzyme A | cytosol | 2.3.1.9 | WP_072886578.1 | -
3-hydroxyacyl-CoA dehydrogenase (acetoacetyl-CoA) | Acetoacetyl-CoA + H+ + Nicotinamide adenine dinucleotide - reduced <-> (S)-3-Hydroxybutanoyl-CoA + Nicotinamide adenine dinucleotide | cytosol | 1.1.1.35 | WP_072886579.1 | -
3-hydroxyacyl-CoA dehydratase (3-hydroxybutanoyl-CoA) | (S)-3-Hydroxybutanoyl-CoA <-> Crotonoyl-CoA + H2O | cytosol | 4.2.1.55 | WP_072886580.1 | -
3-hydroxyacyl-CoA dehydrogenase (acetoacetyl-CoA) | (S)-3-Hydroxybutanoyl-CoA + Nicotinamide adenine dinucleotide -> Acetoacetyl-CoA + H+ + Nicotinamide adenine dinucleotide - reduced | cytosol | 1.1.1.35 | WP_072889686.1 | -
Acetyl-CoA C-acyltransferase (butanoyl-CoA) (r) | Acetyl-CoA + Butanoyl-CoA <-> 3-Oxohexanoyl-CoA + Coenzyme A | cytosol | 2.3.1.9 | WP_072886578.1 | -
3-hydroxyacyl-CoA dehydrogenase (3-oxohexanoyl-CoA) | 3-Oxohexanoyl-CoA + H+ + Nicotinamide adenine dinucleotide - reduced <-> (S)-3-Hydroxyhexanoyl-CoA + Nicotinamide adenine dinucleotide | cytosol | 1.1.1.35 | WP_072886579.1 | -
3-hydroxyacyl-CoA dehydrogenase (3-oxohexanoyl-CoA) | (S)-3-Hydroxyhexanoyl-CoA + Nicotinamide adenine dinucleotide -> 3-Oxohexanoyl-CoA + H+ + Nicotinamide adenine dinucleotide - reduced | cytosol | 1.1.1.35 | WP_072889686.1 | -
Acetyl-CoA C-acyltransferase (octanoyl-CoA) (r) | Acetyl-CoA + Octanoyl-CoA (n-C8:0CoA) <-> 3-Oxodecanoyl-CoA + Coenzyme A | cytosol | 2.3.1.9 | - | -
3-hydroxyacyl-CoA dehydrogenase (3-oxodecanoyl-CoA) | 3-Oxodecanoyl-CoA + H+ + Nicotinamide adenine dinucleotide - reduced <-> (S)-3-Hydroxydecanoyl-CoA + Nicotinamide adenine dinucleotide | cytosol | 1.1.1.35 | WP_072886579.1 | -
3-hydroxyacyl-CoA dehydratase (3-hydroxydecanoyl-CoA) | (S)-3-Hydroxydecanoyl-CoA <-> Trans-Dec-2-enoyl-CoA + H2O | cytosol | 4.2.1.74 | WP_072886580.1 | -
3-hydroxyacyl-CoA dehydrogenase (3-oxodecanoyl-CoA) | (S)-3-Hydroxydecanoyl-CoA + Nicotinamide adenine dinucleotide -> 3-Oxodecanoyl-CoA + H+ + Nicotinamide adenine dinucleotide - reduced | cytosol | 1.1.1.35 | WP_072889686.1 | -
Acetyl-CoA acyltransferase (hexadecanoyl-CoA), (r) | 3-Oxooctadecanoyl-CoA + Coenzyme A <-> Acetyl-CoA + Palmitoyl-CoA (n-C16:0CoA) | cytosol | - | - | -
Acetyl-CoA carboxylase | Acetyl-CoA + ATP + Bicarbonate -> ADP + H+ + Malonyl-CoA + Phosphate | cytosol | 6.4.1.2 | (WP_072888908.1 and WP_072889938.1) or (WP_072887633.1 and WP_072887635.1 and WP_072887638.1 and WP_072887640.1) | -
Malonyl-CoA-ACP transacylase | Acyl carrier protein + Malonyl-CoA <-> Coenzyme A + Malonyl-[acyl-carrier protein] | cytosol | 2.3.1.86 | WP_072887068.1 and WP_072888065.1 | -
Beta-ketoacyl-ACP synthase | Acetyl-ACP + H+ + Malonyl-[acyl-carrier protein] -> Acyl carrier protein + Acetoacetyl-ACP + CO2 | cytosol | 2.3.1.86 | WP_072887060.1 or WP_072887070.1 | -
Acetyl-CoA ACP transacylase | Acyl carrier protein + Acetyl-CoA <-> Acetyl-ACP + Coenzyme A | cytosol | 2.3.1.86 | WP_072887060.1 or WP_072887070.1 or (WP_072887070.1 and WP_072888065.1) | -
Beta-ketoacyl-ACP synthase (2) | Acetyl-CoA + H+ + Malonyl-[acyl-carrier protein] -> Acetoacetyl-ACP + CO2 + Coenzyme A | cytosol | 2.3.1.180 | WP_072887060.1 or WP_072887070.1 | -
Malonyl-ACP decarboxylase | H+ + Malonyl-[acyl-carrier protein] -> Acetyl-ACP + CO2 | cytosol | 4.1.1.87 | WP_072887060.1 or WP_072887070.1 | -
3-hydroxyacyl-CoA dehydrogenase (3-oxooctanoyl-CoA) | 3-Oxooctanoyl-CoA + H+ + Nicotinamide adenine dinucleotide - reduced <-> (S)-3-Hydroxyoctanoyl-CoA + Nicotinamide adenine dinucleotide | cytosol | 1.1.1.35 | WP_072886579.1 | -
3-hydroxyacyl-CoA dehydrogenase (3-oxooctanoyl-CoA) | (S)-3-Hydroxyoctanoyl-CoA + Nicotinamide adenine dinucleotide -> 3-Oxooctanoyl-CoA + H+ + Nicotinamide adenine dinucleotide - reduced | cytosol | 1.1.1.35 | WP_072889686.1 | -
3-hydroxyacyl-CoA dehydrogenase (3-oxododecanoyl-CoA) | 3-Oxododecanoyl-CoA + H+ + Nicotinamide adenine dinucleotide - reduced <-> (S)-3-Hydroxydodecanoyl-CoA + Nicotinamide adenine dinucleotide | cytosol | 1.1.1.35 | WP_072886579.1 | -
3-hydroxyacyl-CoA dehydrogenase (3-oxododecanoyl-CoA) | (S)-3-Hydroxydodecanoyl-CoA + Nicotinamide adenine dinucleotide -> 3-Oxododecanoyl-CoA + H+ + Nicotinamide adenine dinucleotide - reduced | cytosol | 1.1.1.35 | WP_072889686.1 | -
3-hydroxyacyl-CoA dehydrogenase (3-oxotetradecanoyl-CoA) | 3-Oxotetradecanoyl-CoA + H+ + Nicotinamide adenine dinucleotide - reduced <-> (S)-3-Hydroxytetradecanoyl-CoA + Nicotinamide adenine dinucleotide | cytosol | 1.1.1.35 | WP_072886579.1 | -
3-hydroxyacyl-CoA dehydrogenase (3-oxotetradecanoyl-CoA) | (S)-3-Hydroxytetradecanoyl-CoA + Nicotinamide adenine dinucleotide -> 3-Oxotetradecanoyl-CoA + H+ + Nicotinamide adenine dinucleotide - reduced | cytosol | 1.1.1.35 | WP_072889686.1 | -
3-hydroxyacyl-CoA dehydrogenase (3-oxohexadecanoyl-CoA) | 3-Oxohexadecanoyl-CoA + H+ + Nicotinamide adenine dinucleotide - reduced <-> (S)-3-Hydroxyhexadecanoyl-CoA + Nicotinamide adenine dinucleotide | cytosol | 1.1.1.35 | WP_072886579.1 | -
3-hydroxyacyl-CoA dehydrogenase (3-oxohexadecanoyl-CoA) | (S)-3-Hydroxyhexadecanoyl-CoA + Nicotinamide adenine dinucleotide -> 3-Oxohexadecanoyl-CoA + H+ + Nicotinamide adenine dinucleotide - reduced | cytosol | 1.1.1.35 | WP_072889686.1 | -
3-hydroxyacyl-CoA dehydrogenase (3-oxooctadecanoyl-CoA), peroxisomal | 3-Oxooctadecanoyl-CoA + H+ + Nicotinamide adenine dinucleotide - reduced <-> (S)-3-Hydroxyoctadecanoyl-CoA + Nicotinamide adenine dinucleotide | cytosol | 1.1.1.35 | WP_072886579.1 | -
3-hydroxyacyl-CoA dehydrogenase (3-oxooctadecanoyl-CoA) | (S)-3-Hydroxyoctadecanoyl-CoA + Nicotinamide adenine dinucleotide -> 3-Oxooctadecanoyl-CoA + H+ + Nicotinamide adenine dinucleotide - reduced | cytosol | 1.1.1.35 | WP_072889686.1 | -